A KEGG organism pathway
Organism: Rhodococcus sacchari (Prokaryotes > Bacteria > Actinomycetota > Rhodococcus)
Projected from a reference pathway through KEGG orthologs, so not all of it need apply to this organism.
Only part of this genome's gene assignments is listed here.

[Reaction sequence 1]
1) 5-(2-Hydroxyethyl)-4-methylthiazole => 4-Methyl-5-(2-phosphooxyethyl)thiazole. ATP + 5-(2-Hydroxyethyl)-4-methylthiazole <=> ADP + 4-Methyl-5-(2-phosphooxyethyl)thiazole (R04448, EC 2.7.1.50). Catalysed by hydroxyethylthiazole kinase: thiM (OED52_01365).
2) New starting compound: 4-Amino-5-hydroxymethyl-2-methylpyrimidine => 4-Amino-2-methyl-5-(phosphooxymethyl)pyrimidine. ATP + 4-Amino-5-hydroxymethyl-2-methylpyrimidine <=> ADP + 4-Amino-2-methyl-5-(phosphooxymethyl)pyrimidine (R03471, EC 2.7.1.49). Catalysed by hydroxymethylpyrimidine/phosphomethylpyrimidine kinase: thiD (OED52_16770).
3) 4-Amino-2-methyl-5-(phosphooxymethyl)pyrimidine => 4-Amino-5-hydroxymethyl-2-methylpyrimidine diphosphate. ATP + 4-Amino-2-methyl-5-(phosphooxymethyl)pyrimidine <=> ADP + 4-Amino-5-hydroxymethyl-2-methylpyrimidine diphosphate (R04509, EC 2.7.4.7). Catalysed by hydroxymethylpyrimidine/phosphomethylpyrimidine kinase: thiD.
4) 4-Amino-5-hydroxymethyl-2-methylpyrimidine diphosphate + 4-Methyl-5-(2-phosphooxyethyl)thiazole => Thiamin monophosphate. 4-Amino-5-hydroxymethyl-2-methylpyrimidine diphosphate + 4-Methyl-5-(2-phosphooxyethyl)thiazole <=> Diphosphate + Thiamin monophosphate (R03223, EC 2.5.1.3). Catalysed by thiamine-phosphate pyrophosphorylase: thiE (OED52_16805).

[Further reactions]
  1-Deoxy-D-xylulose 5-phosphate + Iminoglycine + Thiocarboxy-[sulfur-carrier protein] => 2-[(2R,5Z)-2-Carboxy-4-methylthiazol-5(2H)-ylidene]ethyl phosphate. 1-Deoxy-D-xylulose 5-phosphate + Iminoglycine + Thiocarboxy-[sulfur-carrier protein] <=> 2-[(2R,5Z)-2-Carboxy-4-methylthiazol-5(2H)-ylidene]ethyl phosphate + Sulfur-carrier protein + 2 H2O (R10247, EC 2.8.1.10). Catalysed by thiazole synthase: OED52_16790.
  4-Amino-5-hydroxymethyl-2-methylpyrimidine diphosphate + 2-(2-Carboxy-4-methylthiazol-5-yl)ethyl phosphate => Thiamin monophosphate. 4-Amino-5-hydroxymethyl-2-methylpyrimidine diphosphate + 2-(2-Carboxy-4-methylthiazol-5-yl)ethyl phosphate <=> Thiamin monophosphate + Diphosphate + CO2 (R10712, EC 2.5.1.3). Catalysed by thiamine-phosphate pyrophosphorylase: thiE.
  Glycine => Iminoglycine. Glycine + Oxygen <=> Iminoglycine + Hydrogen peroxide (R07463, EC 1.4.3.19). Catalysed by glycine oxidase: thiO (OED52_16800).
  Thiamin monophosphate => Thiamine. Thiamin monophosphate + H2O <=> Thiamine + Orthophosphate (R02135, EC 3.1.3.100). Catalysed by ribosome biogenesis GTPase / thiamine phosphate phosphatase: rsgA (OED52_14180).
  Thiamin diphosphate => Thiamin monophosphate. Thiamin diphosphate + H2O <=> Thiamin monophosphate + Orthophosphate (R00615, EC 3.6.1.-). Catalysed by ribosome biogenesis GTPase / thiamine phosphate phosphatase: rsgA.
  D-Glyceraldehyde 3-phosphate + Pyruvate => 1-Deoxy-D-xylulose 5-phosphate. Pyruvate + D-Glyceraldehyde 3-phosphate <=> 1-Deoxy-D-xylulose 5-phosphate + CO2 (R05636, EC 2.2.1.7). Catalysed by 1-deoxy-D-xylulose-5-phosphate synthase: dxs (OED52_09160).

The pathway described above: Thiamine metabolism - Rhodococcus sacchari
KEGG pathway rsf00730
Class: Metabolism > Metabolism of cofactors and vitamins

[Modules complete in this genome]
  Thiamine salvage pathway, HMP/HET => TMP (M00899)
